Organism: Fusarium longipes. Proteins placed by automatic annotation (unreviewed entries).

Sub-pathway: L-valine from pyruvate
Step 1 of 4: acetolactate synthase (EC 2.2.1.6). Genes: FLONG3_9115 (A0A395S051)
  2 pyruvate + H(+) = (2S)-2-acetolactate + CO2 [RHEA:25249]
Step 2 of 4: ketol-acid reductoisomerase (NADP(+)) (EC 1.1.1.86); ketol-acid reductoisomerase [NAD(P)(+)] (EC 1.1.1.383). Genes: FLONG3_188 (A0A395TAL0)
  (2R)-2,3-dihydroxy-3-methylbutanoate + NADP(+) = (2S)-2-acetolactate + NADPH + H(+) [RHEA:22068]
  (2R,3R)-2,3-dihydroxy-3-methylpentanoate + NADP(+) = (S)-2-ethyl-2-hydroxy-3-oxobutanoate + NADPH + H(+) [RHEA:13493]
Step 3 of 4: dihydroxy-acid dehydratase (EC 4.2.1.9). Genes: FLONG3_3393 (A0A395T1D6), FLONG3_2668 (A0A395T4H4)
  (2R)-2,3-dihydroxy-3-methylbutanoate = 3-methyl-2-oxobutanoate + H2O [RHEA:24809]
  (2R,3R)-2,3-dihydroxy-3-methylpentanoate = (S)-3-methyl-2-oxopentanoate + H2O [RHEA:27694]

Not placed at a step:
Other members. Genes: FLONG3_7083 (A0A395SGV4)

Pathway: L-valine biosynthesis (amino-acid biosynthesis) in Fusarium longipes.
